MapMan bin: Chromatin organisation > nucleosome remodeling > other chromatin remodeling activities > SSO1653-like group > chromatin remodeling factor (SHPRH)
Species: Triticum turgidum
Database: MapMan bin assignment (PLAZA 5.0)
Identifier: 12.4.8.2.1
Parent bin: Chromatin organisation > nucleosome remodeling > other chromatin remodeling activities > SSO1653-like group

Genes assigned to this bin (3):
- TRITD3Av1G269060
- TRITD3Bv1G262930
- TRITD2Av1G028070
